Organism: Diplocarpon coronariae. Proteins placed by automatic annotation (unreviewed entries).

Other members. Genes: B2J93_8519 (A0A218ZG46)

Pathway: terpenoid biosynthesis (secondary metabolite biosynthesis) in Diplocarpon coronariae.
